superpathway of guanosine nucleotides degradation (plants)

Organism: Volvox carteri
Source: VcarteriCyc enzyme list, placed on PMN pathways by enzyme name (computationally predicted pathway/genome database)

Identifier: PWY-6595
Pathway class: Guanosine Nucleotide Degradation
Part of: purine nucleotides degradation I (plants)
Sub-pathways: guanosine nucleotides degradation II; guanosine nucleotides degradation I
Linked pathways: urate -> urate conversion to allantoin I
Evidence in the reference record: curator inference

Summary (from the reference record of this pathway):
In most plants, purine nucleotides are completely degraded to CO2 and ammonia via the ureides (S)-(+)-allantoin and allantoate. This degradation proceeds via the intermediates xanthine and urate. The initial step of GMP degradation is the conversion of GMP to guanosine, which can be degraded to xanthine in two ways (via guanine or xanthosine) depending on the order in which a deaminase and a nucleosidase act. Studies in tea leaves and cultured Catharanthus roseus cells showed that guanosine deaminase activity was much higher than that of guanine deaminase. It indicates the degradation pathway of GMP via xanthosine is likely to be the major route in this plant. However, the guanosine deaminase enzymatic activity has not been reported from other sources. Regardless of the exact steps leading to its formation, xanthine is converted to urate by xanthine dehydrogenase [PMID 14726515], and the latter is converted to (S)-(+)-allantoin as described in urate conversion to allantoin I. The plant pathway is very similar to that found in mammals. However, mammals do not have the enzyme guanosine deaminase (EC 3.5.4.15) [PMID 14725335] (see purine nucleotides degradation II (aerobic)).

Reactions in order:
[guanosine nucleotides degradation II]
1. GMP + H2O => guanosine + phosphate (EC 3.1.3.5; RXN-7609)
   no enzyme is linked to this step in the database
2. guanosine + H2O => D-ribofuranose + guanine (EC 3.2.2.1; RXN0-366)
   no enzyme is linked to this step in the database
3. H+ + H2O + guanine => xanthine + ammonium (EC 3.5.4.3; GUANINE-DEAMINASE-RXN)
   enzyme: guanine deaminase, encoded by Vocar.0014s0195, Vocar.0014s0196
4. xanthine + NAD+ + H2O <=> urate + NADH + H+ (EC 1.17.1.4; RXN0-901)
   enzyme: xanthine:NAD+ oxidoreductase, encoded by Vocar.0007s0135
[guanosine nucleotides degradation I]
5. H+ + H2O + guanosine => ammonium + xanthosine (EC 3.5.4.15; GUANOSINE-DEAMINASE-RXN)
   no enzyme is linked to this step in the database
   follows step 1
6. xanthosine + H2O => D-ribofuranose + xanthine (EC 3.2.2.1; RXN0-363)
   no enzyme is linked to this step in the database

Genes (3): Vocar.0014s0195, Vocar.0014s0196, Vocar.0007s0135
